Photosynthesis > photophosphorylation > chlororespiration > NADH dehydrogenase-like (NDH) complex > assembly and maintenance > ndhA-specific mRNA splicing factor
Erigeron canadensis, MapMan bin assignment (PLAZA 5.0)

Identifier: 1.1.8.1.6.1
Parent bin: Photosynthesis > photophosphorylation > chlororespiration > NADH dehydrogenase-like (NDH) complex > assembly and maintenance

Genes assigned to this bin (1):
- ECA232G0121
